Biotin biosynthesis in Megasphaera cerevisiae DSM 20462

Class: Cofactor biosynthesis. Proteins placed by automatic annotation (unreviewed entries).

Sub-pathway: 7,8-diaminononanoate from 8-amino-7-oxononanoate (SAM route)
Step 1 of 1: adenosylmethionine--8-amino-7-oxononanoate transaminase (EC 2.6.1.62). Genes: bioA (AB840_06390, A0A0J6ZPC0)
  (8S)-8-amino-7-oxononanoate + S-adenosyl-L-methionine = S-adenosyl-4-methylsulfanyl-2-oxobutanoate + (7R,8S)-7,8-diammoniononanoate [RHEA:16861]

Sub-pathway: biotin from 7,8-diaminononanoate
Step 1 of 2: dethiobiotin synthase (EC 6.3.3.3). Genes: bioD (AB840_06385, A0A0J6WT87)
  (7R,8S)-7,8-diammoniononanoate + CO2 + ATP = (4R,5S)-dethiobiotin + ADP + phosphate + 3 H(+) [RHEA:15805]
  (7R,8S)-8-amino-7-(carboxyamino)nonanoate + ATP = (4R,5S)-dethiobiotin + ADP + phosphate + H(+) [RHEA:63684]
Step 2 of 2: biotin synthase (EC 2.8.1.6). Genes: bioB (AB840_02015, A0A0J6X060)
  (4R,5S)-dethiobiotin + (sulfur carrier)-SH + 2 reduced [2Fe-2S]-[ferredoxin] + 2 S-adenosyl-L-methionine = (sulfur carrier)-H + biotin + 2 5'-deoxyadenosine + 2 L-methionine + 2 oxidized [2Fe-2S]-[ferredoxin] [RHEA:22060]
